glucuronate degradation

Organism: Mus musculus
Source: MouseCyc (gene list; steps from MetaCyc)
The source copy stores no step order; order and directions below are inferred from shared metabolites.

Identifier: PWY-5525
Synonyms: pentose pathway; glucuronic acid oxidation pathway; glucuronate/xylulose pathway; glucuronate degradation
Pathway class: D-Glucuronate Degradation
Expected taxonomic range: Vertebrata

Reactions in order:
1. D-glucopyranuronate <=> aldehydo-D-glucuronate (RXN-14693; spontaneous)
2. aldehydo-D-glucuronate + NADPH + H+ => L-gulonate + NADP+ (EC 1.1.1.19; GLUCURONATE-REDUCTASE-RXN)
3. NAD+ + L-gulonate <=> H+ + NADH + 3-dehydro-L-gulonate (EC 1.1.1.45; L-GULONATE-3-DEHYDROGENASE-RXN)
4. 3-dehydro-L-gulonate + H+ => L-xylulose + CO2 (EC 4.1.1.34; DEHYDRO-L-GULONATE-DECARBOXYLASE-RXN)
5. L-xylulose + NADPH + H+ <=> xylitol + NADP+ (EC 1.1.1.10; L-XYLULOSE-REDUCTASE-RXN)

Genes (3): Akr1a1, Cryl1, Dcxr
